NAD(+) biosynthesis in Abiotrophia defectiva ATCC 49176

Class: Cofactor biosynthesis. Proteins placed by automatic annotation (unreviewed entries).

Sub-pathway: deamido-NAD(+) from nicotinate D-ribonucleotide
Step 1 of 1: nicotinate-nucleotide adenylyltransferase (EC 2.7.7.18). Genes: nadD (GCWU000182_000489, W1Q4P8)
  nicotinate beta-D-ribonucleotide + ATP + H(+) = deamido-NAD(+) + diphosphate [RHEA:22860]
